Pentose phosphate pathway in Myroides profundi D25

Genome GCF_000833025.1 (Bacteroidota); 4 of 8 orthologous groups present.

- Pgl, 6-phosphogluconolactonase (COG0363; EC 3.1.1.31): MPR_RS10450 (WP_041892355.1, 266 aa)
- Rpe, Ribulose-5-phosphate 3-epimerase (COG0036; EC 5.1.3.1): MPR_RS16215 (WP_041894357.1, 220 aa)
- RpiB, Ribose 5-phosphate isomerase B (COG0698; EC 5.3.1.6): MPR_RS00020 (WP_006257955.1, 143 aa)
- TalB, Transaldolase (COG0176; EC 2.2.1.2): MPR_RS08625 (WP_006261176.1, 218 aa)
Not found in this genome: Zwf (COG0364), Gnd (COG0362), RpiA (COG0120), TktA (COG0021)
